A KEGG organism pathway
Organism: Azospirillum baldaniorum Sp245 (Prokaryotes > Bacteria > Alphaproteobacteria > Azospirillum)
Derived from the reference map by orthology, which does not show that the pathway is active here.

## Reactions
  di-trans,poly-cis-Undecaprenyl diphosphate => di-trans,poly-cis-Undecaprenyl phosphate. di-trans,poly-cis-Undecaprenyl diphosphate + H2O <=> di-trans,poly-cis-Undecaprenyl phosphate + Orthophosphate (R05627, EC 3.6.1.27). Catalysed by undecaprenyl-diphosphatase: uppP (AZOBR_p1110037).
  N-Acetyl-alpha-D-glucosaminyl-diphospho-ditrans,octacis-undecaprenol + UDP-N-acetyl-D-mannosamine => N-Acetyl-beta-D-mannosaminyl-(1->4)-N-acetyl-alpha-D-glucosaminyl-diphospho-ditrans,octacis-undecaprenol. UDP-N-acetyl-D-mannosamine + N-Acetyl-alpha-D-glucosaminyl-diphospho-ditrans,octacis-undecaprenol <=> N-Acetyl-beta-D-mannosaminyl-(1->4)-N-acetyl-alpha-D-glucosaminyl-diphospho-ditrans,octacis-undecaprenol + UDP (R06129, EC 2.4.1.187). Catalysed by N-acetylglucosaminyldiphosphoundecaprenol N-acetyl-beta-D-mannosaminyltransferase: wecG (AZOBR_p210163).

This pathway is Teichoic acid biosynthesis - Azospirillum baldaniorum Sp245.
KEGG pathway abs00552
Class: Metabolism > Glycan biosynthesis and metabolism
